Organism: Bremerella cremea. Proteins placed by automatic annotation (unreviewed entries).

Sub-pathway: IMP from hypoxanthine
Step 1 of 1: hypoxanthine phosphoribosyltransferase (EC 2.4.2.8). Genes: hpt (DTL42_24060, A0A368KM96)
  GMP + diphosphate = guanine + 5-phospho-alpha-D-ribose 1-diphosphate [RHEA:25424]
  IMP + diphosphate = hypoxanthine + 5-phospho-alpha-D-ribose 1-diphosphate [RHEA:17973]

Pathway: IMP biosynthesis via salvage pathway (purine metabolism) in Bremerella cremea.
